Pathway: Glyoxylate and dicarboxylate metabolism - Prevotella dentalis
KEGG pathway pdt00630
Organism: Prevotella dentalis (Prokaryotes > Bacteria > Bacteroidota > Prevotella)
Derived from the reference map by orthology, which does not show that the pathway is active here.
Class: Metabolism > Carbohydrate metabolism

Glyoxylate cycle (module M00012, partly present)
(1) Acetyl-CoA + Oxaloacetate <=> Citrate. Citrate + CoA <=> Acetyl-CoA + H2O + Oxaloacetate (R00351, EC 2.3.3.1). Catalysed by citrate synthase: Prede_2250.
(2) Citrate <=> cis-Aconitate. Citrate <=> cis-Aconitate + H2O (R01325, EC 4.2.1.3). Catalysed by aconitate hydratase: Prede_2249.
(3) cis-Aconitate <=> Isocitrate. Isocitrate <=> cis-Aconitate + H2O (R01900, EC 4.2.1.3). Catalysed by aconitate hydratase: Prede_2249.
(4) Isocitrate => Glyoxylate. Reaction R00479. No gene is listed for this step.
(5) Acetyl-CoA + Glyoxylate => (S)-Malate. Reaction R00472 or R00473 then R10612. No gene is listed for this step.
(6) (S)-Malate <=> Oxaloacetate. (S)-Malate + NAD+ <=> Oxaloacetate + NADH + H+ (R00342, EC 1.1.1.37). Catalysed by malate dehydrogenase: Prede_0197.

Further reactions
- 2-Phosphoglycolate => Glycolate. 2-Phosphoglycolate + H2O <=> Glycolate + Orthophosphate (R01334, EC 3.1.3.18). Catalysed by phosphoglycolate phosphatase: Prede_1958, Prede_1977.
- Glycine => L-Serine. 5,10-Methylenetetrahydrofolate + Glycine + H2O <=> Tetrahydrofolate + L-Serine (R00945, EC 2.1.2.1). Catalysed by glycine hydroxymethyltransferase: Prede_0759.
- Hydroxypyruvate => D-Glycerate. D-Glycerate + NAD+ <=> Hydroxypyruvate + NADH + H+ (R01388, EC 1.1.1.29). Catalysed by glycerate dehydrogenase: Prede_0543.
- Glycine => Ammonia. Glycine + Tetrahydrofolate + NAD+ <=> 5,10-Methylenetetrahydrofolate + Ammonia + CO2 + NADH + H+ (R01221, EC 1.4.1.27). Catalysed by glycine cleavage system P protein (glycine dehydrogenase) subunit 1: Prede_1943; glycine cleavage system P protein (glycine dehydrogenase) subunit 2: Prede_1944; dihydrolipoyl dehydrogenase: Prede_1945; glycine cleavage system T protein (aminomethyltransferase): Prede_1941; glycine cleavage system H protein: Prede_1942.
- Glycolate <=> Glyoxylate. Glycolate + NAD+ <=> Glyoxylate + NADH + H+ (R00717, EC 1.1.1.29). Catalysed by glycerate dehydrogenase: Prede_0543.
- L-Glutamate => L-Glutamine. ATP + L-Glutamate + Ammonia <=> ADP + Orthophosphate + L-Glutamine (R00253, EC 6.3.1.2). Catalysed by glutamine synthetase: Prede_1162, Prede_1543.
- Acetate => Acetyl-CoA. ATP + Acetate + CoA <=> AMP + Diphosphate + Acetyl-CoA (R00235, EC 6.2.1.1). Catalysed by acetyl-CoA synthetase: Prede_0152.
- 4-Hydroxy-2-oxoglutarate <=> Pyruvate + Glyoxylate (R00470, EC 4.1.3.42). Catalysed by 2-dehydro-3-deoxyphosphogluconate aldolase / (4S)-4-hydroxy-2-oxoglutarate aldolase: Prede_1871.
- N-Formylderivatives => Formate. 10-Formyltetrahydrofolate + H2O <=> Formate + Tetrahydrofolate (R00944, EC 3.5.1.10). Catalysed by formyltetrahydrofolate deformylase: Prede_0590.

Modules complete in this genome
- Glycine cleavage system (M00621)
